Threonine and Lysine Metabolism in Actinocatenispora sera NRRL B 24477
Subsystem of EMBL GEMs Actinocatenispora sera NRRL B 24477, a genome-scale metabolic model of Actinocatenispora sera NRRL B 24477. It holds 13 reactions and 19 genes.
The model file names no subsystems; reactions are grouped by the subsystem or pathway that their identifiers have in BiGG, VMH, KEGG or MetaCyc, so a group may be only a fragment of its pathway.

1. Aspartate kinase (ASPK), EC 2.7.2.4
   L-Aspartate + ATP <=> 4-Phospho-L-aspartate + ADP  (cytosol)
   Genes: WP_030449068.1

2. Aspartate-semialdehyde dehydrogenase (ASAD), EC 1.2.1.11
   L-Aspartate 4-semialdehyde + NADP+ + Phosphate <=> 4-Phospho-L-aspartate + H+ + NADPH  (cytosol)
   Genes: WP_030446377.1 or WP_051802890.1

3. L-allo-threonine dehydrogenase (ATHRDHr), EC 1.1.1.381
   L-Allo-threonine + NADP+ <=> L-2-Amino-3-oxobutanoate + H+ + NADPH  (cytosol)
   Genes: WP_030446505.1 or WP_035295388.1

4. Homoserine dehydrogenase (NADPH) (HSDy), EC 1.1.1.3
   L-Homoserine + NADP+ <=> L-Aspartate 4-semialdehyde + H+ + NADPH  (cytosol)
   Genes: WP_084132248.1

5. Dihydrodipicolinate synthase (DHDPS)
   L-Aspartate 4-semialdehyde + Pyruvate => 2,3-Dihydrodipicolinate + H+ + 2 H2O  (cytosol)
   Genes: WP_030446382.1 or WP_030448260.1

6. Dihydrodipicolinate reductase (NADPH) (DHDPRy), EC 1.3.1.26
   2,3-Dihydrodipicolinate + H+ + NADPH => NADP+ + 2,3,4,5-Tetrahydrodipicolinate  (cytosol)
   Genes: WP_030446390.1

7. Tetrahydrodipicolinate succinylase (THDPS), EC 2.3.1.117
   H2O + Succinyl-CoA + 2,3,4,5-Tetrahydrodipicolinate => CoA + N-Succinyl-2-L-amino-6-oxoheptanedioate  (cytosol)
   Genes: WP_051802905.1

8. Succinyldiaminopimelate transaminase (SDPTA), EC 2.6.1.17
   2-Oxoglutarate + N-Succinyl-LL-2,6-diaminoheptanedioate <=> L-Glutamate + N-Succinyl-2-L-amino-6-oxoheptanedioate  (cytosol)
   Genes: WP_030446459.1 or WP_084132631.1

9. Homoserine kinase (HSK), EC 2.7.1.39
   ATP + L-Homoserine => ADP + H+ + O-Phospho-L-homoserine  (cytosol)
   Genes: WP_084132250.1

10. Threonine synthase (THRS), EC 4.2.3.1
   H2O + O-Phospho-L-homoserine => Phosphate + L-Threonine  (cytosol)
   Genes: WP_030448039.1 or WP_030448862.1

11. Succinyl-diaminopimelate desuccinylase (SDPDS), EC 3.5.1.18
   H2O + N-Succinyl-LL-2,6-diaminoheptanedioate => LL-2,6-Diaminoheptanedioate + Succinate  (cytosol)
   Genes: WP_030449124.1 or WP_035295104.1

12. Diaminopimelate epimerase (DAPE), EC 5.1.1.7
   LL-2,6-Diaminoheptanedioate <=> Meso-2,6-Diaminoheptanedioate  (cytosol)
   Genes: WP_030445547.1

13. Diaminopimelate decarboxylase (DAPDC), EC 4.1.1.20
   Meso-2,6-Diaminoheptanedioate + H+ => CO2 + L-Lysine  (cytosol)
   Genes: WP_030448037.1